One subsystem of ecModel_batch_improved (Yeast-Species-GEMs, ec_Dekkera_bruxellensis_GEM), a genome-scale metabolic model of Brettanomyces bruxellensis: 413 reactions and 175 genes (part 3 of 3).

280. aldehyde dehydrogenase (indole-3-acetaldehyde, NADP), EC 1.2.1.5
   H2O + indol-3-ylacetaldehyde + NADP(+) -> 2 H+ + indole-3-acetate + NADPH  (mitochondrion)
   Genes: Dekkera_bruxellensis@Seq_1901 or A0A3F2Y088_DEKBR or Dekkera_bruxellensis@Seq_5334

281. isocitrate dehydrogenase (arm)
   isocitrate + NADP(+) -> pmet_r_2131  (mitochondrion)
   Genes: A0A3F2Y9Z0_DEKBR or A0A3F2Y1S0_DEKBR

282. isocitrate dehydrogenase (No1)
   1.0893e-06 prot_A0A3F2Y9Z0 [cytoplasm] + pmet_r_2131 [mitochondrion] -> 2-oxoglutarate [mitochondrion] + CO2 [mitochondrion] + NADPH [mitochondrion]
   Genes: A0A3F2Y9Z0_DEKBR

283. isocitrate dehydrogenase (No2)
   1.0893e-06 prot_A0A3F2Y1S0 [cytoplasm] + pmet_r_2131 [mitochondrion] -> 2-oxoglutarate [mitochondrion] + CO2 [mitochondrion] + NADPH [mitochondrion]
   Genes: A0A3F2Y1S0_DEKBR

284. N-acteylglutamate synthase (reversible) (No1)
   CoA [mitochondrion] + H+ [mitochondrion] + N-acetyl-L-glutamate [mitochondrion] + 0.00035613 prot_A0A3F2Y298 [cytoplasm] -> acetyl-CoA [mitochondrion] + L-glutamate [mitochondrion]
   Genes: A0A3F2Y298_DEKBR

285. malate dehydrogenase (reversible) (No1)
   H+ [mitochondrion] + NADH [mitochondrion] + oxaloacetate [mitochondrion] + 2.2844e-09 prot_A0A3F2Y972 [cytoplasm] -> (S)-malate [mitochondrion] + NAD [mitochondrion]
   Genes: A0A3F2Y972_DEKBR

286. cis-aconitate(3-) to isocitrate (reversible) (arm)
   isocitrate -> pmet_r_0280_REV  (mitochondrion)
   Genes: A0A3F2Y5B3_DEKBR or A0A3F2XZP1_DEKBR

287. cis-aconitate(3-) to isocitrate (reversible) (No1)
   0.00025253 prot_A0A3F2Y5B3 [cytoplasm] + pmet_r_0280_REV [mitochondrion] -> cis-aconitate [mitochondrion] + H2O [mitochondrion]
   Genes: A0A3F2Y5B3_DEKBR

288. citrate to cis-aconitate(3-) (reversible) (arm)
   cis-aconitate + H2O -> pmet_r_0302_REV  (mitochondrion)
   Genes: A0A3F2Y5B3_DEKBR or A0A3F2XZP1_DEKBR

289. citrate to cis-aconitate(3-) (reversible) (No1)
   5.3419e-05 prot_A0A3F2Y5B3 [cytoplasm] + pmet_r_0302_REV [mitochondrion] -> citrate [mitochondrion]
   Genes: A0A3F2Y5B3_DEKBR

290. citrate to cis-aconitate(3-) (reversible) (No2)
   5.3419e-05 prot_A0A3F2XZP1 [cytoplasm] + pmet_r_0302_REV [mitochondrion] -> citrate [mitochondrion]
   Genes: A0A3F2XZP1_DEKBR

291. cis-aconitate(3-) to isocitrate (reversible) (No2)
   0.00025253 prot_A0A3F2XZP1 [cytoplasm] + pmet_r_0280_REV [mitochondrion] -> cis-aconitate [mitochondrion] + H2O [mitochondrion]
   Genes: A0A3F2XZP1_DEKBR

292. cis-aconitate(3-) to isocitrate (No2)
   pmet_r_0280 [mitochondrion] + 5.3419e-05 prot_A0A3F2XZP1 [cytoplasm] -> isocitrate [mitochondrion]
   Genes: A0A3F2XZP1_DEKBR

293. citrate to cis-aconitate(3-) (No2)
   5.2411e-05 prot_A0A3F2XZP1 [cytoplasm] + pmet_r_0302 [mitochondrion] -> cis-aconitate [mitochondrion] + H2O [mitochondrion]
   Genes: A0A3F2XZP1_DEKBR

294. acetyl-CoA synthetase (No2)
   2.9551e-08 prot_A0A3F2Y4B7 [cytoplasm] + pmet_r_0113 [mitochondrion] -> acetyl-CoA [mitochondrion] + AMP [mitochondrion] + diphosphate [mitochondrion]
   Genes: A0A3F2Y4B7_DEKBR

295. aldehyde dehydrogenase (indole-3-acetaldehyde, NAD), EC 1.2.1.5
   H2O + indol-3-ylacetaldehyde + NAD -> 2 H+ + indole-3-acetate + NADH  (mitochondrion)
   Genes: Dekkera_bruxellensis@Seq_1901 or A0A3F2Y088_DEKBR or Dekkera_bruxellensis@Seq_5334

296. aldehyde dehydrogenase (isoamyl alcohol, NAD), EC 1.1.1.1
   3-methylbutanal + H+ + NADH -> isoamylol + NAD  (mitochondrion)
   Genes: A0A3F2XYU1_DEKBR or A0A3F2Y544_DEKBR or A0A3F2Y1W9_DEKBR

297. aldehyde dehydrogenase (isobutyl alcohol, NAD), EC 1.1.1.1
   H+ + isobutyraldehyde + NADH -> isobutanol + NAD  (mitochondrion)
   Genes: A0A3F2XYU1_DEKBR or A0A3F2Y544_DEKBR or A0A3F2Y1W9_DEKBR

298. aldehyde dehydrogenase (tryptophol, NAD), EC 1.1.1.1
   H+ + indol-3-ylacetaldehyde + NADH -> NAD + tryptophol  (mitochondrion)
   Genes: A0A3F2XYU1_DEKBR or A0A3F2Y544_DEKBR or A0A3F2Y1W9_DEKBR

299. Aminobutyraldehyde dehydrogenase, EC 1.2.1.5
   4-aminobutanal + H2O + NAD -> gamma-aminobutyrate + 2 H+ + NADH  (mitochondrion)
   Genes: Dekkera_bruxellensis@Seq_1901 or A0A3F2Y088_DEKBR or Dekkera_bruxellensis@Seq_5334

300. C-s24 sterol reductase, EC 1.3.1.71
   ergosta-5,7,22,24(28)-tetraen-3beta-ol + H+ + NADPH -> ergosterol + NADP(+)  (endoplasmic reticulum)
   Genes: A0A3F2Y183_DEKBR

301. cysteine synthase, EC 2.5.1.47, 2.5.1.49
   hydrogen sulfide + O-acetyl-L-serine -> acetate + H+ + L-cysteine  (cytoplasm)
   Genes: A0A3F2Y4X3_DEKBR

302. L-allo-threonine aldolase, EC 4.1.2.48
   L-allothreonine -> acetaldehyde + L-glycine  (cytoplasm)
   Genes: A0A3F2Y2S5_DEKBR

303. L-hydroxyproline reductase (NADP), EC 1.5.1.2
   1-pyrroline-3-hydroxy-5-carboxylic acid + 2 H+ + NADPH -> L-proline + NADP(+)  (cytoplasm)
   Genes: A0A3F2Y273_DEKBR

304. ornithine carbamoyltransferase, EC 2.1.3.3
   carbamoyl phosphate + ornithine -> H+ + L-citrulline + phosphate  (cytoplasm)
   Genes: A0A3F2XXJ9_DEKBR

305. ornithine decarboxylase, EC 4.1.1.17
   H+ + ornithine -> CO2 + putrescine  (cytoplasm)
   Genes: A0A3F2Y2J4_DEKBR

306. pyrroline-5-carboxylate reductase, EC 1.5.1.2
   1-pyrroline-5-carboxylate + 2 H+ + NADPH -> L-proline + NADP(+)  (cytoplasm)
   Genes: A0A3F2Y273_DEKBR

307. squalene epoxidase (NAD), EC 1.14.14.17
   H+ + NADH + oxygen + squalene -> (S)-2,3-epoxysqualene + H2O + NAD  (endoplasmic reticulum)
   Genes: A0A3F2XYF9_DEKBR

308. squalene epoxidase (NADP), EC 1.14.14.17
   H+ + NADPH + oxygen + squalene -> (S)-2,3-epoxysqualene + H2O + NADP(+)  (endoplasmic reticulum)
   Genes: A0A3F2XYF9_DEKBR

309. threonine aldolase, EC 4.1.2.48
   L-threonine -> acetaldehyde + L-glycine  (cytoplasm)
   Genes: A0A3F2Y2S5_DEKBR

310. 3-oxoacyl-ACP reductase (3-hydroxybutanoyl-ACP), EC 1.1.1.100
   H+ + NADPH + acetoacetyl-ACP -> NADP(+) + 3-hydroxybutanoyl-ACP  (mitochondrion)
   Genes: A0A3F2Y763_DEKBR

311. 3-oxoacyl-ACP reductase (3-hydroxyhexanoyl-ACP), EC 1.1.1.100
   H+ + NADPH + 3-oxo-hexanoyl-ACP -> NADP(+) + 3-hydroxyhexanoyl-ACP  (mitochondrion)
   Genes: A0A3F2Y763_DEKBR

312. 3-oxoacyl-ACP reductase (3-hydroxyoctanoyl-ACP), EC 1.1.1.100
   H+ + NADPH + 3-oxo-octanoyl-ACP -> NADP(+) + 3-hydroxyoctanoyl-ACP  (mitochondrion)
   Genes: A0A3F2Y763_DEKBR

313. acetyl-CoA C-acyltransferase (acetyl-CoA), EC 2.3.1.16
   CoA + acetoacetyl-CoA -> 2 acetyl-CoA  (peroxisome)
   Genes: A0A3F2Y7V7_DEKBR

314. acetyl-CoA C-acyltransferase (butanoyl-CoA), EC 2.3.1.16
   CoA + 3-oxohexanoyl-CoA -> acetyl-CoA + butanoyl-CoA  (peroxisome)
   Genes: A0A3F2Y7V7_DEKBR

315. acetyl-CoA C-acyltransferase (hexanoyl-CoA), EC 2.3.1.16
   CoA + 3-oxooctanoyl-CoA -> acetyl-CoA + hexanoyl-CoA  (peroxisome)
   Genes: A0A3F2Y7V7_DEKBR

316. acetyl-CoA C-acyltransferase (stearoyl-CoA), EC 2.3.1.16
   CoA + 3-oxoicosanoyl-CoA -> acetyl-CoA + stearoyl-CoA  (peroxisome)
   Genes: A0A3F2Y7V7_DEKBR

317. acetyl-CoA C-acyltransferase (icosanoyl-CoA), EC 2.3.1.16
   CoA + 3-oxodocosanoyl-CoA -> acetyl-CoA + icosanoyl-CoA  (peroxisome)
   Genes: A0A3F2Y7V7_DEKBR

318. acetyl-CoA C-acyltransferase (docosanoyl-CoA), EC 2.3.1.16
   CoA + 3-oxotetracosanoyl-CoA -> acetyl-CoA + docosanoyl-CoA  (peroxisome)
   Genes: A0A3F2Y7V7_DEKBR

319. acetyl-CoA C-acyltransferase (cis-tetradec-7-enoyl-CoA), EC 2.3.1.16
   CoA + 3-oxo-cis-hexadec-9-enoyl-CoA -> acetyl-CoA + cis-tetradec-7-enoyl-CoA  (peroxisome)
   Genes: A0A3F2Y7V7_DEKBR

320. acetyl-CoA C-acyltransferase (cis-dodec-5-enoyl-CoA), EC 2.3.1.16
   CoA + 3-oxo-cis-tetradec-7-enoyl-CoA -> acetyl-CoA + cis-dodec-5-enoyl-CoA  (peroxisome)
   Genes: A0A3F2Y7V7_DEKBR

321. acetyl-CoA C-acyltransferase (cis-dec-3-enoyl-CoA), EC 2.3.1.16
   CoA + 3-oxo-cis-dodec-5-enoyl-CoA -> acetyl-CoA + cis-dec-3-enoyl-CoA  (peroxisome)
   Genes: A0A3F2Y7V7_DEKBR

322. acetyl-CoA C-acyltransferase (cis-hexadec-7-enoyl-CoA), EC 2.3.1.16
   CoA + 3-oxo-cis-octadec-9-enoyl-CoA -> acetyl-CoA + cis-hexadec-7-enoyl-CoA  (peroxisome)
   Genes: A0A3F2Y7V7_DEKBR

323. acetyl-CoA C-acyltransferase (cis-tetradec-5-enoyl-CoA), EC 2.3.1.16
   CoA + 3-oxo-cis-hexadec-7-enoyl-CoA -> acetyl-CoA + cis-tetradec-5-enoyl-CoA  (peroxisome)
   Genes: A0A3F2Y7V7_DEKBR

324. acetyl-CoA C-acyltransferase (cis-dodec-3-enoyl-CoA), EC 2.3.1.16
   CoA + 3-oxo-cis-tetradec-5-enoyl-CoA -> acetyl-CoA + cis-dodec-3-enoyl-CoA  (peroxisome)
   Genes: A0A3F2Y7V7_DEKBR

325. 2-oxo-4-methyl-3-carboxypentanoate decarboxylation (No1)
   (2S)-2-isopropyl-3-oxosuccinate + H+ + 2.2474e-07 prot_A0A3F2Y400 -> 4-methyl-2-oxopentanoate + CO2  (cytoplasm)
   Genes: A0A3F2Y400_DEKBR

326. 2-oxo-4-methyl-3-carboxypentanoate decarboxylation (No1)
   (2S)-2-isopropyl-3-oxosuccinate [mitochondrion] + H+ [mitochondrion] + 2.2474e-07 prot_A0A3F2Y400 [cytoplasm] -> 4-methyl-2-oxopentanoate [mitochondrion] + CO2 [mitochondrion]
   Genes: A0A3F2Y400_DEKBR

327. acetolactate synthase (arm)
   H+ + 2 pyruvate -> pmet_r_0097  (mitochondrion)
   Genes: (A0A3F2XZB1_DEKBR and A0A3F2Y878_DEKBR) or A0A3F2Y878_DEKBR

328. acetolactate synthase (No1)
   4.5914e-06 prot_A0A3F2XZB1 [cytoplasm] + 4.5914e-06 prot_A0A3F2Y878 [cytoplasm] + pmet_r_0097 [mitochondrion] -> 2-acetyllactic acid [mitochondrion] + CO2 [mitochondrion]
   Genes: A0A3F2XZB1_DEKBR and A0A3F2Y878_DEKBR

329. acetohydroxy acid isomeroreductase, EC 1.1.1.86
   2-acetyllactic acid + H+ + NADPH -> (R)-2,3-dihydroxy-3-methylbutanoate + NADP(+)  (mitochondrion)
   Genes: A0A3F2Y1I7_DEKBR

330. dihydroxy-acid dehydratase (2,3-dihydroxy-3-methylbutanoate), EC 4.2.1.9
   (R)-2,3-dihydroxy-3-methylbutanoate -> 3-methyl-2-oxobutanoate + H2O  (mitochondrion)
   Genes: Dekkera_bruxellensis@Seq_4064

331. acetolactate synthase (No2)
   4.5914e-06 prot_A0A3F2Y878 [cytoplasm] + pmet_r_0097 [mitochondrion] -> 2-acetyllactic acid [mitochondrion] + CO2 [mitochondrion]
   Genes: A0A3F2Y878_DEKBR

332. acetyl-CoA synthetase nuclear (arm)
   acetate + ATP + CoA -> pmet_r_0114  (nucleus)
   Genes: A0A3F2Y0X7_DEKBR or A0A3F2Y4B7_DEKBR

333. acetyl-CoA synthetase nuclear (No1)
   2.9551e-08 prot_A0A3F2Y0X7 [cytoplasm] + pmet_r_0114 [nucleus] -> acetyl-CoA [nucleus] + AMP [nucleus] + diphosphate [nucleus]
   Genes: A0A3F2Y0X7_DEKBR

334. homocitrate synthase, EC 2.3.3.14
   2-oxoglutarate + acetyl-CoA + H2O -> CoA + H+ + homocitrate  (nucleus)
   Genes: A0A3F2XX03_DEKBR or A0A3F2Y8A6_DEKBR

335. acetyl-CoA synthetase nuclear (No2)
   2.9551e-08 prot_A0A3F2Y4B7 [cytoplasm] + pmet_r_0114 [nucleus] -> acetyl-CoA [nucleus] + AMP [nucleus] + diphosphate [nucleus]
   Genes: A0A3F2Y4B7_DEKBR

336. adenylate kinase (arm)
   AMP + ATP -> pmet_r_0148  (cytoplasm)
   Genes: A0A3F2Y7H1_DEKBR or A0A3F2Y2I8_DEKBR or A0A3F2Y7H1_DEKBR

337. adenylate kinase (No1)
   pmet_r_0148 + 3.1584e-07 prot_A0A3F2Y7H1 -> 2 ADP  (cytoplasm)
   Genes: A0A3F2Y7H1_DEKBR

338. adenylate kinase (No2)
   pmet_r_0148 + 3.1584e-07 prot_A0A3F2Y2I8 -> 2 ADP  (cytoplasm)
   Genes: A0A3F2Y2I8_DEKBR

339. adenylate kinase (No1)
   AMP [mitochondrion] + ATP [mitochondrion] + 2.3742e-06 prot_A0A3F2Y334 [cytoplasm] -> 2 ADP [mitochondrion]
   Genes: A0A3F2Y334_DEKBR

340. adenylate kinase (GTP) (No1)
   AMP [mitochondrion] + GTP [mitochondrion] + 2.3742e-06 prot_A0A3F2Y334 [cytoplasm] -> ADP [mitochondrion] + GDP [mitochondrion]
   Genes: A0A3F2Y334_DEKBR

341. aldehyde dehydrogenase (2-phenylethanol, NAD) (arm)
   H+ + NADH + phenylacetaldehyde -> pmet_r_0169  (cytoplasm)
   Genes: A0A3F2XYU1_DEKBR or A0A3F2XYX7_DEKBR or A0A3F2Y544_DEKBR or A0A3F2Y1W9_DEKBR

342. aldehyde dehydrogenase (2-phenylethanol, NAD) (No1)
   8.0515e-06 prot_A0A3F2XYU1 + pmet_r_0169 -> 2-phenylethanol + NAD  (cytoplasm)
   Genes: A0A3F2XYU1_DEKBR

343. aldehyde dehydrogenase (2-phenylethanol, NAD) (No2)
   8.0515e-06 prot_A0A3F2XYX7 + pmet_r_0169 -> 2-phenylethanol + NAD  (cytoplasm)
   Genes: A0A3F2XYX7_DEKBR

344. aldehyde dehydrogenase (2-phenylethanol, NAD) (No3)
   8.0515e-06 prot_A0A3F2Y544 + pmet_r_0169 -> 2-phenylethanol + NAD  (cytoplasm)
   Genes: A0A3F2Y544_DEKBR

345. aldehyde dehydrogenase (2-phenylethanol, NAD) (No4)
   8.0515e-06 prot_A0A3F2Y1W9 + pmet_r_0169 -> 2-phenylethanol + NAD  (cytoplasm)
   Genes: A0A3F2Y1W9_DEKBR

346. formaldehyde dehydrogenase (No1)
   formaldehyde + glutathione + NAD + 0.0010404 prot_A0A3F2XYX7 -> H+ + NADH + S-formylglutathione  (cytoplasm)
   Genes: A0A3F2XYX7_DEKBR

347. hexokinase (D-fructose:ATP) (arm)
   ATP + D-fructose -> pmet_r_0533  (cytoplasm)
   Genes: A0A3F2YAF6_DEKBR or A0A3F2Y4Q4_DEKBR

348. hexokinase (D-fructose:ATP) (No1)
   pmet_r_0533 + 3.1222e-08 prot_A0A3F2YAF6 -> ADP + D-fructose 6-phosphate + H+  (cytoplasm)
   Genes: A0A3F2YAF6_DEKBR

349. hexokinase (D-fructose:ATP) (No2)
   pmet_r_0533 + 3.1222e-08 prot_A0A3F2Y4Q4 -> ADP + D-fructose 6-phosphate + H+  (cytoplasm)
   Genes: A0A3F2Y4Q4_DEKBR

350. hexokinase (D-glucose:ATP) (arm)
   ATP + D-glucose -> pmet_r_0534  (cytoplasm)
   Genes: A0A3F2YAF6_DEKBR or A0A3F2XYW0_DEKBR or A0A3F2Y4Q4_DEKBR

351. hexokinase (D-glucose:ATP) (No1)
   1.8618e-07 prot_A0A3F2YAF6 + pmet_r_0534 -> ADP + D-glucose 6-phosphate + H+  (cytoplasm)
   Genes: A0A3F2YAF6_DEKBR

352. hexokinase (D-glucose:ATP) (No2)
   pmet_r_0534 + 1.8618e-07 prot_A0A3F2XYW0 -> ADP + D-glucose 6-phosphate + H+  (cytoplasm)
   Genes: A0A3F2XYW0_DEKBR

353. hexokinase (D-glucose:ATP) (No3)
   1.8618e-07 prot_A0A3F2Y4Q4 + pmet_r_0534 -> ADP + D-glucose 6-phosphate + H+  (cytoplasm)
   Genes: A0A3F2Y4Q4_DEKBR

354. hexokinase (D-mannose:ATP) (arm)
   ATP + D-mannose -> pmet_r_0535  (cytoplasm)
   Genes: A0A3F2YAF6_DEKBR or A0A3F2Y4Q4_DEKBR

355. hexokinase (D-mannose:ATP) (No1)
   1.8618e-07 prot_A0A3F2YAF6 + pmet_r_0535 -> ADP + D-mannose 6-phosphate + H+  (cytoplasm)
   Genes: A0A3F2YAF6_DEKBR

356. hexokinase (D-mannose:ATP) (No2)
   1.8618e-07 prot_A0A3F2Y4Q4 + pmet_r_0535 -> ADP + D-mannose 6-phosphate + H+  (cytoplasm)
   Genes: A0A3F2Y4Q4_DEKBR

357. isocitrate dehydrogenase (NADP+), peroxisomal (arm)
   isocitrate + NADP(+) -> pmet_r_0661  (peroxisome)
   Genes: A0A3F2Y9Z0_DEKBR or A0A3F2Y1S0_DEKBR

358. isocitrate dehydrogenase (NADP+), peroxisomal (No1)
   1.0893e-06 prot_A0A3F2Y9Z0 [cytoplasm] + pmet_r_0661 [peroxisome] -> 2-oxoglutarate [peroxisome] + CO2 [peroxisome] + NADPH [peroxisome]
   Genes: A0A3F2Y9Z0_DEKBR

359. aspartate transaminase (No1)
   2-oxoglutarate [peroxisome] + L-aspartate [peroxisome] + 5.2411e-07 prot_A0A3F2Y338 [cytoplasm] -> L-glutamate [peroxisome] + oxaloacetate [peroxisome]
   Genes: A0A3F2Y338_DEKBR

360. tyrosine transaminase (No1)
   3-(4-hydroxyphenyl)pyruvate [peroxisome] + L-glutamate [peroxisome] + 4.1459e-07 prot_A0A3F2Y338 [cytoplasm] -> 2-oxoglutarate [peroxisome] + L-tyrosine [peroxisome]
   Genes: A0A3F2Y338_DEKBR

361. L-erythro-4-hydroxyglutamate:2-oxoglutarate aminotransferase (No1)
   2-oxoglutarate [peroxisome] + erythro-4-hydroxy-L-glutamic acid [peroxisome] + 8.6266e-07 prot_A0A3F2Y338 [cytoplasm] -> 4-hydroxy-2-oxoglutarate [peroxisome] + L-glutamate [peroxisome]
   Genes: A0A3F2Y338_DEKBR

362. aspartate transaminase (reversible) (No1)
   L-glutamate [peroxisome] + oxaloacetate [peroxisome] + 4.1459e-07 prot_A0A3F2Y338 [cytoplasm] -> 2-oxoglutarate [peroxisome] + L-aspartate [peroxisome]
   Genes: A0A3F2Y338_DEKBR

363. malate dehydrogenase, peroxisomal (reversible), EC 1.1.1.37
   H+ + NADH + oxaloacetate -> (S)-malate + NAD  (peroxisome)
   Genes: A0A3F2XXK8_DEKBR

364. malate dehydrogenase, peroxisomal, EC 1.1.1.37
   (S)-malate + NAD -> H+ + NADH + oxaloacetate  (peroxisome)
   Genes: A0A3F2XXK8_DEKBR

365. isocitrate dehydrogenase (NADP+), peroxisomal (No2)
   1.0893e-06 prot_A0A3F2Y1S0 [cytoplasm] + pmet_r_0661 [peroxisome] -> 2-oxoglutarate [peroxisome] + CO2 [peroxisome] + NADPH [peroxisome]
   Genes: A0A3F2Y1S0_DEKBR

366. L-threonine deaminase (No1)
   L-threonine [mitochondrion] + 9.6787e-07 prot_A0A3F2Y558 [cytoplasm] -> 2-oxobutanoate [mitochondrion] + ammonium [mitochondrion]
   Genes: A0A3F2Y558_DEKBR

367. 2-aceto-2-hydroxybutanoate synthase (arm)
   2-oxobutanoate + H+ + pyruvate -> pmet_r_0016  (mitochondrion)
   Genes: (A0A3F2XZB1_DEKBR and A0A3F2Y878_DEKBR) or A0A3F2Y878_DEKBR

368. 2-aceto-2-hydroxybutanoate synthase (No1)
   pmet_r_0016 [mitochondrion] + 2.2957e-06 prot_A0A3F2XZB1 [cytoplasm] + 2.2957e-06 prot_A0A3F2Y878 [cytoplasm] -> (S)-2-acetyl-2-hydroxybutanoate [mitochondrion] + CO2 [mitochondrion]
   Genes: A0A3F2XZB1_DEKBR and A0A3F2Y878_DEKBR

369. ketol-acid reductoisomerase (2-aceto-2-hydroxybutanoate), EC 1.1.1.86
   (S)-2-acetyl-2-hydroxybutanoate + H+ + NADPH -> (2R,3R)-2,3-dihydroxy-3-methylpentanoate + NADP(+)  (mitochondrion)
   Genes: A0A3F2Y1I7_DEKBR

370. dihydroxy-acid dehydratase (2,3-dihydroxy-3-methylpentanoate), EC 4.2.1.9
   (2R,3R)-2,3-dihydroxy-3-methylpentanoate -> (S)-3-methyl-2-oxopentanoate + H2O  (mitochondrion)
   Genes: Dekkera_bruxellensis@Seq_4064

371. 2-aceto-2-hydroxybutanoate synthase (No2)
   pmet_r_0016 [mitochondrion] + 2.2957e-06 prot_A0A3F2Y878 [cytoplasm] -> (S)-2-acetyl-2-hydroxybutanoate [mitochondrion] + CO2 [mitochondrion]
   Genes: A0A3F2Y878_DEKBR

372. lanosterol synthase (No1)
   (S)-2,3-epoxysqualene + 7.5896e-10 prot_A0A3F2Y6E2 -> lanosterol  (cytoplasm)
   Genes: A0A3F2Y6E2_DEKBR

373. cytochrome P450 lanosterol 14-alpha-demethylase (NADP) (No1)
   2 H+ + lanosterol + 3 NADPH + 3 oxygen + 8.1699e-05 prot_A0A3F2Y1L7 + 8.1699e-05 prot_A0A3F2Y7Q2 -> 4,4-dimethyl-5alpha-cholesta-8,14,24-trien-3beta-ol + formate + 4 H2O + 3 NADP(+)  (cytoplasm)
   Genes: A0A3F2Y1L7_DEKBR and A0A3F2Y7Q2_DEKBR

374. C-14 sterol reductase, EC 1.3.1.70
   4,4-dimethyl-5alpha-cholesta-8,14,24-trien-3beta-ol + H+ + NADPH -> 14-demethyllanosterol + NADP(+)  (cytoplasm)
   Genes: Dekkera_bruxellensis@Seq_2940

375. C-4 sterol methyl oxidase (4,4-dimethylzymosterol), EC 1.14.13.72
   14-demethyllanosterol + 3 H+ + 3 NADPH + 3 oxygen -> 4beta-methylzymosterol-4alpha-carboxylic acid + 4 H2O + 3 NADP(+)  (cytoplasm)
   Genes: A0A3F2Y1N5_DEKBR or A0A3F2Y0Z9_DEKBR

376. C-3 sterol dehydrogenase (4-methylzymosterol), EC 1.1.1.170
   4beta-methylzymosterol-4alpha-carboxylic acid + NAD -> 3-dehydro-4-methylzymosterol + CO2 + H+ + NADH  (cytoplasm)
   Genes: Dekkera_bruxellensis@Seq_2680

377. C-3 sterol keto reductase (4-methylzymosterol), EC 1.1.1.270
   3-dehydro-4-methylzymosterol + H+ + NADPH -> 4alpha-methylzymosterol + NADP(+)  (cytoplasm)
   Genes: A0A3F2YA36_DEKBR

378. C-4 methyl sterol oxidase, EC 1.14.13.72
   4alpha-methylzymosterol + H+ + NADPH + oxygen -> H2O + NADP(+) + zymosterol intermediate 1a  (cytoplasm)
   Genes: A0A3F2Y1N5_DEKBR or A0A3F2Y0Z9_DEKBR

379. C-4 methyl sterol oxidase, EC 1.14.13.72
   H+ + NADPH + oxygen + zymosterol intermediate 1a -> 2 H2O + NADP(+) + zymosterol intermediate 1b  (cytoplasm)
   Genes: A0A3F2Y1N5_DEKBR or A0A3F2Y0Z9_DEKBR

380. C-4 methyl sterol oxidase, EC 1.14.13.72
   H+ + NADPH + oxygen + zymosterol intermediate 1b -> H2O + NADP(+) + zymosterol intermediate 1c  (cytoplasm)
   Genes: A0A3F2Y1N5_DEKBR or A0A3F2Y0Z9_DEKBR

381. nucleoside diphosphate kinase (No1)
   ATP + dADP + 1.3323e-07 prot_A0A3F2Y6K5 -> ADP + dATP  (cytoplasm)
   Genes: A0A3F2Y6K5_DEKBR

382. nucleoside diphosphate kinase (No1)
   ATP + dCDP + 1.3323e-07 prot_A0A3F2Y6K5 -> ADP + dCTP  (cytoplasm)
   Genes: A0A3F2Y6K5_DEKBR

383. nucleoside diphosphate kinase (No1)
   ATP + dGDP + 1.3323e-07 prot_A0A3F2Y6K5 -> ADP + dGTP  (cytoplasm)
   Genes: A0A3F2Y6K5_DEKBR

384. nucleoside diphosphate kinase (No1)
   ATP + dTDP + 1.3323e-07 prot_A0A3F2Y6K5 -> ADP + dTTP  (cytoplasm)
   Genes: A0A3F2Y6K5_DEKBR

385. nucleoside diphosphate kinase (No1)
   ATP + GDP + 1.3323e-07 prot_A0A3F2Y6K5 -> ADP + GTP  (cytoplasm)
   Genes: A0A3F2Y6K5_DEKBR

386. nucleoside diphosphate kinase (No1)
   ATP + IDP + 1.3323e-07 prot_A0A3F2Y6K5 -> ADP + ITP  (cytoplasm)
   Genes: A0A3F2Y6K5_DEKBR

387. nucleoside-diphosphate kinase (ATP:UDP) (No1)
   ATP + UDP + 1.3323e-07 prot_A0A3F2Y6K5 -> ADP + UTP  (cytoplasm)
   Genes: A0A3F2Y6K5_DEKBR

388. proline oxidase (NAD) (No1)
   FAD [mitochondrion] + L-proline [mitochondrion] + 8.2919e-06 prot_A0A3F2Y223 [cytoplasm] -> 1-pyrroline-5-carboxylate [mitochondrion] + FADH2 [mitochondrion]
   Genes: A0A3F2Y223_DEKBR

389. pyruvate dehydrogenase (No1)
   CoA [mitochondrion] + NAD [mitochondrion] + pyruvate [mitochondrion] + 5.7156e-07 prot_A0A3F2Y993 [cytoplasm] + 5.7156e-07 prot_A0A3F2XY33 [cytoplasm] + 5.7156e-07 prot_A0A3F2Y1T9 [cytoplasm] + 5.7156e-07 prot_A0A3F2Y5M0 [cytoplasm] + 5.7156e-07 prot_A0A3F2YAC7 [cytoplasm] -> acetyl-CoA [mitochondrion] + CO2 [mitochondrion] + NADH [mitochondrion]
   Genes: A0A3F2Y5M0_DEKBR and A0A3F2YAC7_DEKBR and A0A3F2Y993_DEKBR and A0A3F2XY33_DEKBR and A0A3F2Y1T9_DEKBR

390. sulfate adenylyltransferase (No1)
   ATP + H+ + sulphate + 7.716e-06 prot_A0A3F2Y0G5 -> 5'-adenylyl sulfate + diphosphate  (cytoplasm)
   Genes: A0A3F2Y0G5_DEKBR

391. adenylate kinase (GTP) (reversible) (No1)
   ADP [mitochondrion] + GDP [mitochondrion] + 2.3742e-06 prot_A0A3F2Y334 [cytoplasm] -> AMP [mitochondrion] + GTP [mitochondrion]
   Genes: A0A3F2Y334_DEKBR

392. CAAX farnesyltransferase (No1)
   4-hydroxybenzoate + nonaprenyl diphosphate + 2.7778e-06 prot_A0A3F2XWY7 + 2.7778e-06 prot_A0A3F2Y7N4 -> diphosphate + 2 H+ + nonaprenyl 4-hydroxybenzoate  (cytoplasm)
   Genes: A0A3F2XWY7_DEKBR and A0A3F2Y7N4_DEKBR

393. CAAX farnesyltransferase (reversible) (No1)
   diphosphate + 2 H+ + nonaprenyl 4-hydroxybenzoate + 2.7778e-06 prot_A0A3F2XWY7 + 2.7778e-06 prot_A0A3F2Y7N4 -> 4-hydroxybenzoate + nonaprenyl diphosphate  (cytoplasm)
   Genes: A0A3F2XWY7_DEKBR and A0A3F2Y7N4_DEKBR

394. citrate to cis-aconitate(3-), cytoplasmic (arm)
   citrate -> pmet_r_0303  (cytoplasm)
   Genes: A0A3F2Y5B3_DEKBR or A0A3F2XZP1_DEKBR

395. citrate to cis-aconitate(3-), cytoplasmic (No1)
   5.2411e-05 prot_A0A3F2Y5B3 + pmet_r_0303 -> cis-aconitate + H2O  (cytoplasm)
   Genes: A0A3F2Y5B3_DEKBR

396. cis-aconitate(3-) to isocitrate (arm)
   cis-aconitate + H2O -> pmet_r_2305  (cytoplasm)
   Genes: A0A3F2Y5B3_DEKBR or A0A3F2XZP1_DEKBR

397. cis-aconitate(3-) to isocitrate (No1)
   5.3419e-05 prot_A0A3F2Y5B3 + pmet_r_2305 -> isocitrate  (cytoplasm)
   Genes: A0A3F2Y5B3_DEKBR

398. cis-aconitate(3-) to isocitrate (reversible) (arm)
   isocitrate -> pmet_r_2305_REV  (cytoplasm)
   Genes: A0A3F2Y5B3_DEKBR or A0A3F2XZP1_DEKBR

399. cis-aconitate(3-) to isocitrate (reversible) (No1)
   0.00025253 prot_A0A3F2Y5B3 + pmet_r_2305_REV -> cis-aconitate + H2O  (cytoplasm)
   Genes: A0A3F2Y5B3_DEKBR

400. citrate to cis-aconitate(3-), cytoplasmic (reversible) (arm)
   cis-aconitate + H2O -> pmet_r_0303_REV  (cytoplasm)
   Genes: A0A3F2Y5B3_DEKBR or A0A3F2XZP1_DEKBR

401. citrate to cis-aconitate(3-), cytoplasmic (reversible) (No1)
   5.3419e-05 prot_A0A3F2Y5B3 + pmet_r_0303_REV -> citrate  (cytoplasm)
   Genes: A0A3F2Y5B3_DEKBR

402. citrate to cis-aconitate(3-), cytoplasmic (reversible) (No2)
   5.3419e-05 prot_A0A3F2XZP1 + pmet_r_0303_REV -> citrate  (cytoplasm)
   Genes: A0A3F2XZP1_DEKBR

403. cis-aconitate(3-) to isocitrate (reversible) (No2)
   0.00025253 prot_A0A3F2XZP1 + pmet_r_2305_REV -> cis-aconitate + H2O  (cytoplasm)
   Genes: A0A3F2XZP1_DEKBR

404. cis-aconitate(3-) to isocitrate (No2)
   5.3419e-05 prot_A0A3F2XZP1 + pmet_r_2305 -> isocitrate  (cytoplasm)
   Genes: A0A3F2XZP1_DEKBR

405. citrate to cis-aconitate(3-), cytoplasmic (No2)
   5.2411e-05 prot_A0A3F2XZP1 + pmet_r_0303 -> cis-aconitate + H2O  (cytoplasm)
   Genes: A0A3F2XZP1_DEKBR

406. glycine hydroxymethyltransferase (No1)
   L-serine [mitochondrion] + THF [mitochondrion] + 4.3403e-07 prot_A0A3F2Y108 [cytoplasm] -> 5,10-methylenetetrahydrofolate [mitochondrion] + H2O [mitochondrion] + L-glycine [mitochondrion]
   Genes: A0A3F2Y108_DEKBR

407. glycine hydroxymethyltransferase (reversible) (No1)
   5,10-methylenetetrahydrofolate [mitochondrion] + H2O [mitochondrion] + L-glycine [mitochondrion] + 4.3403e-07 prot_A0A3F2Y108 [cytoplasm] -> L-serine [mitochondrion] + THF [mitochondrion]
   Genes: A0A3F2Y108_DEKBR

408. itaconate-CoA ligase (ADP-forming) (No1)
   ATP [mitochondrion] + CoA [mitochondrion] + itaconate [mitochondrion] + 4.7241e-06 prot_A0A3F2Y5A0 [cytoplasm] + 4.7241e-06 prot_A0A3F2Y948 [cytoplasm] -> ADP [mitochondrion] + itaconyl-CoA [mitochondrion] + phosphate [mitochondrion]
   Genes: A0A3F2Y948_DEKBR and A0A3F2Y5A0_DEKBR

409. itaconate-CoA ligase (ADP-forming) (reversible) (No1)
   ADP [mitochondrion] + itaconyl-CoA [mitochondrion] + phosphate [mitochondrion] + 1.2626e-05 prot_A0A3F2Y5A0 [cytoplasm] + 1.2626e-05 prot_A0A3F2Y948 [cytoplasm] -> ATP [mitochondrion] + CoA [mitochondrion] + itaconate [mitochondrion]
   Genes: A0A3F2Y948_DEKBR and A0A3F2Y5A0_DEKBR

410. nucleoside diphosphate kinase (No1)
   ATP + dIDP + 1.3323e-07 prot_A0A3F2Y6K5 -> ADP + dITP  (cytoplasm)
   Genes: A0A3F2Y6K5_DEKBR

411. nucleoside diphosphate kinase (reversible) (No1)
   ADP + dITP + 1.3323e-07 prot_A0A3F2Y6K5 -> ATP + dIDP  (cytoplasm)
   Genes: A0A3F2Y6K5_DEKBR

412. nucleoside diphosphate kinase (No1)
   ATP + dUDP + 1.3323e-07 prot_A0A3F2Y6K5 -> ADP + dUTP  (cytoplasm)
   Genes: A0A3F2Y6K5_DEKBR

413. nucleoside diphosphate kinase (reversible) (No1)
   ADP + dUTP + 1.3323e-07 prot_A0A3F2Y6K5 -> ATP + dUDP  (cytoplasm)
   Genes: A0A3F2Y6K5_DEKBR

Subsystem: Biosynthesis of antibiotics